Peptidoglycan biosynthesis in Corallococcus carmarthensis

Class: Cell wall biogenesis. Proteins placed by automatic annotation (unreviewed entries).

Member: D-alanine--D-alanine ligase (EC 6.3.2.4). Genes: ddl (D7X32_42505, A0A3A8JVE5), ddl (D7X32_20895, A0A3A8JZA5)
  2 D-alanine + ATP = D-alanyl-D-alanine + ADP + phosphate + H(+) [RHEA:11224]
Member: UDP-N-acetylmuramate dehydrogenase (EC 1.3.1.98). Genes: murB (D7X32_20890, A0A3A8KFM7)
  UDP-N-acetyl-alpha-D-muramate + NADP(+) = UDP-N-acetyl-3-O-(1-carboxyvinyl)-alpha-D-glucosamine + NADPH + H(+) [RHEA:12248]
Member: glutamate racemase (EC 5.1.1.3). Genes: murI (D7X32_34185, A0A3A8K3A7)
  L-glutamate = D-glutamate [RHEA:12813]
Member: UDP-N-acetylmuramoyl-L-alanine--D-glutamate ligase (EC 6.3.2.9). Genes: murD (D7X32_20870, A0A3A8K2C6)
  UDP-N-acetyl-alpha-D-muramoyl-L-alanine + D-glutamate + ATP = UDP-N-acetyl-alpha-D-muramoyl-L-alanyl-D-glutamate + ADP + phosphate + H(+) [RHEA:16429]
Member: UDP-N-acetylglucosamine 1-carboxyvinyltransferase (EC 2.5.1.7). Genes: murA (D7X32_38590, A0A3A8JUW5)
  phosphoenolpyruvate + UDP-N-acetyl-alpha-D-glucosamine = UDP-N-acetyl-3-O-(1-carboxyvinyl)-alpha-D-glucosamine + phosphate [RHEA:18681]
Member: UDP-N-acetylmuramate--L-alanine ligase (EC 6.3.2.8). Genes: murC (D7X32_20885, A0A3A8KAQ8)
  UDP-N-acetyl-alpha-D-muramate + L-alanine + ATP = UDP-N-acetyl-alpha-D-muramoyl-L-alanine + ADP + phosphate + H(+) [RHEA:23372]
Member: UDP-N-acetylmuramoyl-L-alanyl-D-glutamate--2,6-diaminopimelate ligase (EC 6.3.2.13). Genes: murE (D7X32_20855, A0A3A8K1B1)
  UDP-N-acetyl-alpha-D-muramoyl-L-alanyl-D-glutamate + meso-2,6-diaminopimelate + ATP = UDP-N-acetyl-alpha-D-muramoyl-L-alanyl-gamma-D-glutamyl-meso-2,6-diaminopimelate + ADP + phosphate + H(+) [RHEA:23676]
Member: peptidoglycan glycosyltransferase (EC 2.4.99.28). Genes: pbpC (D7X32_40400, A0A3A8JGU9), mtgA (D7X32_35480, A0A3A8JNN5), D7X32_32670 (A0A3A8JQI9), D7X32_35105 (A0A3A8K2I9), pbpC (D7X32_14915, A0A3A8K6H5), rodA (D7X32_06525, A0A3A8KP39)
  [GlcNAc-(1->4)-Mur2Ac(oyl-L-Ala-gamma-D-Glu-L-Lys-D-Ala-D-Ala)](n)-di-trans,octa-cis-undecaprenyl diphosphate + beta-D-GlcNAc-(1->4)-Mur2Ac(oyl-L-Ala-gamma-D-Glu-L-Lys-D-Ala-D-Ala)-di-trans,octa-cis-undecaprenyl diphosphate = [GlcNAc-(1->4)-Mur2Ac(oyl-L-Ala-gamma-D-Glu-L-Lys-D-Ala-D-Ala)](n+1)-di-trans,octa-cis-undecaprenyl diphosphate + di-trans,octa-cis-undecaprenyl diphosphate + H(+) [RHEA:23708]
Member: UDP-N-acetylmuramoyl-tripeptide--D-alanyl-D-alanine ligase (EC 6.3.2.10). Genes: murF (D7X32_20860, A0A3A8K1W3)
  D-alanyl-D-alanine + UDP-N-acetyl-alpha-D-muramoyl-L-alanyl-gamma-D-glutamyl-meso-2,6-diaminopimelate + ATP = UDP-N-acetyl-alpha-D-muramoyl-L-alanyl-gamma-D-glutamyl-meso-2,6-diaminopimeloyl-D-alanyl-D-alanine + ADP + phosphate + H(+) [RHEA:28374]
Member: phospho-N-acetylmuramoyl-pentapeptide-transferase (EC 2.7.8.13). Genes: mraY (D7X32_20865, A0A3A8JZ49)
  UDP-N-acetyl-alpha-D-muramoyl-L-alanyl-gamma-D-glutamyl-meso-2,6-diaminopimeloyl-D-alanyl-D-alanine + di-trans,octa-cis-undecaprenyl phosphate = di-trans,octa-cis-undecaprenyl diphospho-N-acetyl-alpha-D-muramoyl-L-alanyl-D-glutamyl-meso-2,6-diaminopimeloyl-D-alanyl-D-alanine + UMP [RHEA:28386]
Member: undecaprenyldiphospho-muramoylpentapeptide beta-N-acetylglucosaminyltransferase (EC 2.4.1.227). Genes: murG (D7X32_20880, A0A3A8JZS5)
  di-trans,octa-cis-undecaprenyl diphospho-N-acetyl-alpha-D-muramoyl-L-alanyl-D-glutamyl-meso-2,6-diaminopimeloyl-D-alanyl-D-alanine + UDP-N-acetyl-alpha-D-glucosamine = di-trans,octa-cis-undecaprenyl diphospho-[N-acetyl-alpha-D-glucosaminyl-(1->4)]-N-acetyl-alpha-D-muramoyl-L-alanyl-D-glutamyl-meso-2,6-diaminopimeloyl-D-alanyl-D-alanine + UDP + H(+) [RHEA:31227]
Other members. Genes: D7X32_34945 (A0A3A8JND1), D7X32_16075 (A0A3A8K3V1), murJ (D7X32_04245, A0A3A8KEN1), D7X32_18700 (A0A3A8KIV1)
